Organism: Quadrisphaera granulorum. Proteins placed by automatic annotation (unreviewed entries).

Sub-pathway: iminoaspartate from L-aspartate (oxidase route)
Step 1 of 1: L-aspartate oxidase (EC 1.4.3.16). Genes: BXY45_12180 (A0A316A0T4)
  L-aspartate + O2 = iminosuccinate + H2O2 [RHEA:25876]

Sub-pathway: nicotinate D-ribonucleotide from nicotinate
Step 1 of 1: nicotinate phosphoribosyltransferase (EC 6.3.4.21). Genes: BXY45_10594 (A0A316AXF7)
  5-phospho-alpha-D-ribose 1-diphosphate + nicotinate + ATP + H2O = nicotinate beta-D-ribonucleotide + ADP + phosphate + diphosphate [RHEA:36163]

Sub-pathway: quinolinate from L-kynurenine
Step 2 of 3: kynureninase (EC 3.7.1.3). Genes: kynU (BXY45_112103, A0A316A7W3)
  3-hydroxy-L-kynurenine + H2O = 3-hydroxyanthranilate + L-alanine + H(+) [RHEA:25143]
  L-kynurenine + H2O = anthranilate + L-alanine + H(+) [RHEA:16813]

Sub-pathway: quinolinate from iminoaspartate
Step 1 of 1: quinolinate synthase (EC 2.5.1.72). Genes: nadA (BXY45_12181, A0A316A3A5)
  iminosuccinate + dihydroxyacetone phosphate = quinolinate + phosphate + 2 H2O + H(+) [RHEA:25888]

Sub-pathway: nicotinate D-ribonucleotide from quinolinate
Step 1 of 1: nicotinate-nucleotide diphosphorylase (carboxylating) (EC 2.4.2.19). Genes: BXY45_12179 (A0A316A0Z8)
  nicotinate beta-D-ribonucleotide + CO2 + diphosphate = quinolinate + 5-phospho-alpha-D-ribose 1-diphosphate + 2 H(+) [RHEA:12733]

Sub-pathway: deamido-NAD(+) from nicotinate D-ribonucleotide
Step 1 of 1: nicotinate-nucleotide adenylyltransferase (EC 2.7.7.18). Genes: nadD (BXY45_10957, A0A316A7S3)
  nicotinate beta-D-ribonucleotide + ATP + H(+) = deamido-NAD(+) + diphosphate [RHEA:22860]

Sub-pathway: NAD(+) from deamido-NAD(+) (L-Gln route)
Step 1 of 1: NAD(+) synthase (glutamine-hydrolyzing) (EC 6.3.5.1). Genes: nadE (BXY45_11079, A0A316A7C2)
  deamido-NAD(+) + L-glutamine + ATP + H2O = L-glutamate + AMP + diphosphate + NAD(+) + H(+) [RHEA:24384]

Pathway: NAD(+) biosynthesis (cofactor biosynthesis) in Quadrisphaera granulorum.
